Gluconeogenesis in Psilocybe cyanescens

Class: Carbohydrate biosynthesis. Proteins placed by automatic annotation (unreviewed entries).

Member: triose-phosphate isomerase (EC 5.3.1.1). Genes: CVT25_013290 (A0A409VXG3)
  D-glyceraldehyde 3-phosphate = dihydroxyacetone phosphate [RHEA:18585]
Member: phosphoenolpyruvate carboxykinase (ATP) (EC 4.1.1.49). Genes: CVT25_012713 (A0A409XSH2)
  oxaloacetate + ATP = phosphoenolpyruvate + ADP + CO2 [RHEA:18617]
Member: pyruvate carboxylase (EC 6.4.1.1). Genes: CVT25_009379 (A0A409XV86)
  hydrogencarbonate + pyruvate + ATP = oxaloacetate + ADP + phosphate + H(+) [RHEA:20844]
